Peptidoglycan biosynthesis in Tistrella mobilis KA081020-065

Class: Cell wall biogenesis. Proteins placed by automatic annotation (unreviewed entries).

Member: D-alanine--D-alanine ligase (EC 6.3.2.4). Genes: ddl (TMO_c0238, I3TVR0)
  2 D-alanine + ATP = D-alanyl-D-alanine + ADP + phosphate + H(+) [RHEA:11224]
Member: UDP-N-acetylmuramate dehydrogenase (EC 1.3.1.98). Genes: murB (TMO_c0239, I3TVR1)
  UDP-N-acetyl-alpha-D-muramate + NADP(+) = UDP-N-acetyl-3-O-(1-carboxyvinyl)-alpha-D-glucosamine + NADPH + H(+) [RHEA:12248]
Member: UDP-N-acetylmuramoyl-L-alanine--D-glutamate ligase (EC 6.3.2.9). Genes: murD (TMO_c0243, I3TVR5)
  UDP-N-acetyl-alpha-D-muramoyl-L-alanine + D-glutamate + ATP = UDP-N-acetyl-alpha-D-muramoyl-L-alanyl-D-glutamate + ADP + phosphate + H(+) [RHEA:16429]
Member: UDP-N-acetylglucosamine 1-carboxyvinyltransferase (EC 2.5.1.7). Genes: murA (TMO_1000, I3TJA1)
  phosphoenolpyruvate + UDP-N-acetyl-alpha-D-glucosamine = UDP-N-acetyl-3-O-(1-carboxyvinyl)-alpha-D-glucosamine + phosphate [RHEA:18681]
Member: UDP-N-acetylmuramate--L-alanine ligase (EC 6.3.2.8). Genes: murC (TMO_c0240, I3TVR2)
  UDP-N-acetyl-alpha-D-muramate + L-alanine + ATP = UDP-N-acetyl-alpha-D-muramoyl-L-alanine + ADP + phosphate + H(+) [RHEA:23372]
Member: UDP-N-acetylmuramoyl-L-alanyl-D-glutamate--2,6-diaminopimelate ligase (EC 6.3.2.13). Genes: murE (TMO_c0246, I3TVR8)
  UDP-N-acetyl-alpha-D-muramoyl-L-alanyl-D-glutamate + meso-2,6-diaminopimelate + ATP = UDP-N-acetyl-alpha-D-muramoyl-L-alanyl-gamma-D-glutamyl-meso-2,6-diaminopimelate + ADP + phosphate + H(+) [RHEA:23676]
Member: peptidoglycan glycosyltransferase (EC 2.4.99.28). Genes: pbpG (TMO_0008, I3TGF9), mtgA (TMO_0237, I3TH38), mrdB (TMO_0765, I3TIL6), mrcA (TMO_c0702, I3TX24)
  [GlcNAc-(1->4)-Mur2Ac(oyl-L-Ala-gamma-D-Glu-L-Lys-D-Ala-D-Ala)](n)-di-trans,octa-cis-undecaprenyl diphosphate + beta-D-GlcNAc-(1->4)-Mur2Ac(oyl-L-Ala-gamma-D-Glu-L-Lys-D-Ala-D-Ala)-di-trans,octa-cis-undecaprenyl diphosphate = [GlcNAc-(1->4)-Mur2Ac(oyl-L-Ala-gamma-D-Glu-L-Lys-D-Ala-D-Ala)](n+1)-di-trans,octa-cis-undecaprenyl diphosphate + di-trans,octa-cis-undecaprenyl diphosphate + H(+) [RHEA:23708]
Member: UDP-N-acetylmuramoyl-tripeptide--D-alanyl-D-alanine ligase (EC 6.3.2.10). Genes: murF (TMO_c0245, I3TVR7)
  D-alanyl-D-alanine + UDP-N-acetyl-alpha-D-muramoyl-L-alanyl-gamma-D-glutamyl-meso-2,6-diaminopimelate + ATP = UDP-N-acetyl-alpha-D-muramoyl-L-alanyl-gamma-D-glutamyl-meso-2,6-diaminopimeloyl-D-alanyl-D-alanine + ADP + phosphate + H(+) [RHEA:28374]
Member: phospho-N-acetylmuramoyl-pentapeptide-transferase (EC 2.7.8.13). Genes: mraY (TMO_c0244, I3TVR6)
  UDP-N-acetyl-alpha-D-muramoyl-L-alanyl-gamma-D-glutamyl-meso-2,6-diaminopimeloyl-D-alanyl-D-alanine + di-trans,octa-cis-undecaprenyl phosphate = di-trans,octa-cis-undecaprenyl diphospho-N-acetyl-alpha-D-muramoyl-L-alanyl-D-glutamyl-meso-2,6-diaminopimeloyl-D-alanyl-D-alanine + UMP [RHEA:28386]
Member: undecaprenyldiphospho-muramoylpentapeptide beta-N-acetylglucosaminyltransferase (EC 2.4.1.227). Genes: murG (TMO_c0241, I3TVR3)
  di-trans,octa-cis-undecaprenyl diphospho-N-acetyl-alpha-D-muramoyl-L-alanyl-D-glutamyl-meso-2,6-diaminopimeloyl-D-alanyl-D-alanine + UDP-N-acetyl-alpha-D-glucosamine = di-trans,octa-cis-undecaprenyl diphospho-[N-acetyl-alpha-D-glucosaminyl-(1->4)]-N-acetyl-alpha-D-muramoyl-L-alanyl-D-glutamyl-meso-2,6-diaminopimeloyl-D-alanyl-D-alanine + UDP + H(+) [RHEA:31227]
Other members. Genes: TMO_0459 (I3THR0), dacA (TMO_1676, I3TL77), TMO_2113 (I3TMG3), TMO_3430 (I3TR80), mviN (TMO_3491, I3TRE1)
